MapMan bin: Protein biosynthesis > ribosome biogenesis > small ribosomal subunit (SSU) > SSU processome > pre-40S ribosomal subunit nuclear assembly > assembly factor (UTP7)
Species: Tripterygium wilfordii
Database: MapMan bin assignment (PLAZA 5.0)
Identifier: 17.1.3.2.1.10
Parent bin: Protein biosynthesis > ribosome biogenesis > small ribosomal subunit (SSU) > SSU processome > pre-40S ribosomal subunit nuclear assembly

Genes assigned to this bin (1):
- TWI34G0149
